Pathway: Nicotinate and nicotinamide metabolism - Rhodopseudomonas boonkerdii
KEGG pathway rbk00760
Organism: Rhodopseudomonas boonkerdii (Prokaryotes > Bacteria > Alphaproteobacteria > Rhodopseudomonas)
Genes are placed on KEGG's reference pathway by orthology. The organism may not use every step.
Class: Metabolism > Metabolism of cofactors and vitamins

## Nicotinate degradation, nicotinate => fumarate (module M00622, complete in this genome)
Step 1: Nicotinate => 6-Hydroxynicotinate. Nicotinate + H2O + 2 Ferricytochrome <=> 6-Hydroxynicotinate + 2 Ferrocytochrome + 2 H+ (R09473, EC 1.17.2.1). Catalysed by nicotinate dehydrogenase subunit A: E0H22_02820; nicotinate dehydrogenase subunit B: E0H22_02815.
Step 2: 6-Hydroxynicotinate => 2,5-Dihydroxypyridine. 6-Hydroxynicotinate + NADH + Oxygen + H+ <=> 2,5-Dihydroxypyridine + NAD+ + CO2 + H2O (R08764, EC 1.14.13.114). Catalysed by 6-hydroxynicotinate 3-monooxygenase: E0H22_02830, E0H22_17990.
Step 3: 2,5-Dihydroxypyridine => N-Formylmaleamic acid. 2,5-Dihydroxypyridine + Oxygen <=> N-Formylmaleamic acid (R09125, EC 1.13.11.9). Catalysed by 2,5-dihydroxypyridine 5,6-dioxygenase: E0H22_02850, E0H22_16390.
Step 4: N-Formylmaleamic acid => Maleamate. N-Formylmaleamic acid + H2O <=> Maleamate + Formate (R09126, EC 3.5.1.106). Catalysed by N-formylmaleamate deformylase: E0H22_02835.
Step 5: Maleamate => Maleic acid. Maleic acid + Ammonia <=> Maleamate + H2O (R03540, EC 3.5.1.107). Catalysed by maleamate amidohydrolase: E0H22_02845.
Step 6: Maleic acid <=> Fumarate (R01087, EC 5.2.1.1). Catalysed by maleate isomerase: E0H22_02840, E0H22_07845.

## NAD biosynthesis, aspartate => quinolinate => NAD (module M00115, partly present)
Step 1: L-Aspartate => Iminoaspartate. L-Aspartate + NAD+ <=> Iminoaspartate + NADH + H+ (R07410, EC 1.4.1.21). Catalysed by aspartate dehydrogenase: E0H22_17060. Alternatively: L-Aspartate + NADP+ <=> Iminoaspartate + NADPH + H+ (R07407, EC 1.4.1.21). Catalysed by aspartate dehydrogenase: E0H22_17060.
Step 2: Iminoaspartate => Quinolinate. Reaction R04292. No gene is listed for this step.
Step 3: Quinolinate => Nicotinate D-ribonucleotide. Reaction R03348. No gene is listed for this step.
Step 4: Nicotinate D-ribonucleotide <=> Deamino-NAD+. ATP + Nicotinate D-ribonucleotide <=> Diphosphate + Deamino-NAD+ (R03005, EC 2.7.7.18). Catalysed by nicotinate-nucleotide adenylyltransferase: E0H22_01025.
Step 5: Deamino-NAD+ => NAD+. ATP + Deamino-NAD+ + Ammonia <=> AMP + Diphosphate + NAD+ (R00189, EC 6.3.1.5). Catalysed by NAD+ synthase: E0H22_11115.

## Further reactions
* 6-Hydroxypseudooxynicotine => 2,6-Dihydroxypseudooxynicotine. 6-Hydroxypseudooxynicotine + Acceptor + H2O <=> 2,6-Dihydroxypseudooxynicotine + Reduced acceptor (R07514, EC 1.5.99.14). Catalysed by 6-hydroxypseudooxynicotine dehydrogenase subunit alpha: E0H22_06170.
* Succinate semialdehyde => Succinate. Succinate semialdehyde + NAD+ + H2O <=> Succinate + NADH + H+ (R00713, EC 1.2.1.16). Catalysed by succinate-semialdehyde dehydrogenase / glutarate-semialdehyde dehydrogenase: E0H22_00200, E0H22_19320.
* Succinate semialdehyde => Succinate. Succinate semialdehyde + NADP+ + H2O <=> Succinate + NADPH + H+ (R00714, EC 1.2.1.16, 1.2.1.79). Catalysed by succinate-semialdehyde dehydrogenase / glutarate-semialdehyde dehydrogenase: E0H22_00200, E0H22_19320.
* Nicotinate D-ribonucleotide <=> Nicotinate. Nicotinate D-ribonucleotide + Diphosphate + ADP + Orthophosphate <=> Nicotinate + 5-Phospho-alpha-D-ribose 1-diphosphate + ATP + H2O + H+ (R01724, EC 6.3.4.21). Catalysed by nicotinate phosphoribosyltransferase: pncB (E0H22_10930).
* Nicotinate D-ribonucleotide => Nicotinate D-ribonucleoside. Nicotinate D-ribonucleotide + H2O <=> Nicotinate D-ribonucleoside + Orthophosphate (R03346, EC 3.1.3.5). Catalysed by 5'-nucleotidase: E0H22_19585; 5'/3'-nucleotidase: surE (E0H22_14840).
* Deamino-NAD+ => Nicotinate D-ribonucleotide. Deamino-NAD+ + H2O <=> AMP + Nicotinate D-ribonucleotide (R03004, EC 3.6.1.22, 3.6.1.9). Catalysed by NAD+ diphosphatase: E0H22_23000; nucleoside triphosphate diphosphatase: E0H22_13825.
* Nicotinamide => Nicotinate. Nicotinamide + H2O <=> Nicotinate + Ammonia (R01268, EC 3.5.1.19). Catalysed by nicotinamidase/pyrazinamidase: pncA (E0H22_01585).
* NAD+ => Nicotinamide D-ribonucleotide. NAD+ + H2O <=> AMP + Nicotinamide D-ribonucleotide (R00103, EC 3.6.1.22, 3.6.1.9). Catalysed by NAD+ diphosphatase: E0H22_23000; nucleoside triphosphate diphosphatase: E0H22_13825.
* Nicotinamide D-ribonucleotide <=> NAD+. ATP + Nicotinamide D-ribonucleotide <=> Diphosphate + NAD+ (R00137, EC 2.7.7.18). Catalysed by nicotinate-nucleotide adenylyltransferase: E0H22_01025.
* NAD+ => NADP+. ATP + NAD+ <=> ADP + NADP+ (R00104, EC 2.7.1.23). Catalysed by NAD+ kinase: E0H22_17255.
* NAD+ => Nicotinamide. NAD+ + Histone N6-acetyl-L-lysine + H2O <=> Nicotinamide + Histone-L-lysine + O-Acetyl-ADP-ribose + H+ (R10633, EC 2.3.1.286). Catalysed by NAD-dependent protein deacetylase/lipoamidase: E0H22_13445.
* NAD+ => Nicotinamide. NAD+ + Protein N6-acetyl-L-lysine + H2O <=> Nicotinamide + Protein lysine + O-Acetyl-ADP-ribose + H+ (R10634, EC 2.3.1.286). Catalysed by NAD-dependent protein deacetylase/lipoamidase: E0H22_13445.
* NAD+ <=> NADP+. NADPH + NAD+ + H+ <=> NADP+ + NADH + H+ (R13176, EC 7.1.1.1). Catalysed by proton-translocating NAD(P)+ transhydrogenase subunit alpha: E0H22_21740, E0H22_21745; proton-translocating NAD(P)+ transhydrogenase subunit beta: E0H22_21735.
* Nicotinamide D-ribonucleotide => Nicotinate D-ribonucleotide. Nicotinamide D-ribonucleotide + H2O <=> Nicotinate D-ribonucleotide + Ammonia (R02322, EC 3.5.1.42). Catalysed by nicotinamide-nucleotide amidase: E0H22_13775.
* Nicotinamide D-ribonucleotide => Nicotinamide-beta-riboside. Nicotinamide D-ribonucleotide + H2O <=> Nicotinamide-beta-riboside + Orthophosphate (R02323, EC 3.1.3.5). Catalysed by 5'-nucleotidase: E0H22_19585; 5'/3'-nucleotidase: surE.

## Modules complete in this genome
* Nicotinate degradation, nicotinate => fumarate (M00622)
